MapMan bin: Vesicle trafficking > post-Golgi trafficking > clathrin coated vesicle (CCV) machinery > AP-3 cargo adaptor complex > medium subunit mu (AP3M)
Species: Digitaria exilis
Database: MapMan bin assignment (PLAZA 5.0)
Identifier: 22.3.1.4.3
Parent bin: Vesicle trafficking > post-Golgi trafficking > clathrin coated vesicle (CCV) machinery > AP-3 cargo adaptor complex

Genes assigned to this bin (2):
- Dexi3A01G0025490
- Dexi3B01G0026180
